Organism: Asbolus verrucosus. Proteins placed by automatic annotation (unreviewed entries).

Sub-pathway: protein N(6)-(lipoyl)lysine from octanoyl-[acyl-carrier-protein]
Step 2 of 2: lipoyl synthase (EC 2.8.1.8). Genes: BDFB_009002 (A0A482VAD2)
  [[Fe-S] cluster scaffold protein carrying a second [4Fe-4S](2+) cluster] + N(6)-octanoyl-L-lysyl-[protein] + 2 oxidized [2Fe-2S]-[ferredoxin] + 2 S-adenosyl-L-methionine + 4 H(+) = [[Fe-S] cluster scaffold protein] + N(6)-[(R)-dihydrolipoyl]-L-lysyl-[protein] + 4 Fe(3+) + 2 hydrogen sulfide + 2 5'-deoxyadenosine + 2 L-methionine + 2 reduced [2Fe-2S]-[ferredoxin] [RHEA:16585]

Not placed at a step:
Other members. Genes: BDFB_005753 (A0A482W305)

Pathway: protein lipoylation via endogenous pathway (protein modification) in Asbolus verrucosus.
